Pathway: Biosynthesis of type II polyketide products - Bradyrhizobium brasilense CB627
KEGG pathway bbra01057
Organism: Bradyrhizobium brasilense CB627 (Prokaryotes > Bacteria > Alphaproteobacteria > Bradyrhizobium)
Projected from a reference pathway through KEGG orthologs, so not all of it need apply to this organism.
Class: Metabolism > Metabolism of terpenoids and polyketides

[Reactions]
  Octaketide bicyclic intermediate => (S)-Chiral alcohol. Octaketide bicyclic intermediate + NADPH + H+ <=> (S)-Chiral alcohol + NADP+ (R09306, EC 1.1.1.-). Catalysed by ketoreductase RED1: QA636_38905.
  (S)-Chiral alcohol <=> (S)-Hemiketal (R09307). Catalysed by ketoreductase RED1: QA636_38905.
  (S)-Hemiketal => (S)-DNPA. (S)-Hemiketal <=> (S)-DNPA + H2O (R09308, EC 4.2.1.-). Catalysed by ketoreductase RED1: QA636_38905.
